Organism: Lotus japonicus
Source: MapMan bin assignment (MapMan store resource 543)

Genes assigned to this bin (2):
- lotjagi1g1v0422700
- lotjagi5g1v0012100

MapMan bin: Protein homeostasis > ubiquitin-proteasome system > 26S proteasome > 19S regulatory particle > base subcomplex > regulatory component RPT4
Identifier: 19.2.5.2.1.4
Parent bin: Protein homeostasis > ubiquitin-proteasome system > 26S proteasome > 19S regulatory particle > base subcomplex
